One subsystem of EMBL GEMs Flavobacterium subsaxonicum WB 4 1 42 DSM 21790, a genome-scale metabolic model of Flavobacterium subsaxonicum WB 4 1 42 DSM 21790: 23 reactions and 16 genes.
The model file names no subsystems; reactions are grouped by the subsystem or pathway that their identifiers have in BiGG, VMH, KEGG or MetaCyc, so a group may be only a fragment of its pathway.

reaction | equation | compartment | EC | gene rule | PMID
Aerobactin reductase | 2 Aerobactin + Reduced riboflavin → 2 Aerobactin minus Fe3 + 2 Fe2+ + 2 H+ + Riboflavin | cytosol | - | - | -
Aerobactin secretion (to periplasm) | Aerobactin minus Fe3 [cytosol] + H+ [periplasm] → H+ [cytosol] + Aerobactin minus Fe3 [periplasm] | several | - | - | -
Arsenate reductase | Arsenate + 2 Reduced glutathione → Arsenite + Oxidized glutathione + H2O | cytosol | 1.20.4.1 | WP_026991840.1 | -
Cadmium (+2) transport in via permease (no H+) | Cadmium [periplasm] → Cadmium [cytosol] | several | - | - | -
Chloride transport out via proton antiport (2:1) (periplasm) | H+ [cytosol] + 2 Chloride [periplasm] → 2 Chloride [cytosol] + H+ [periplasm] | several | - | WP_026991444.1 | -
Copper transport in via permease (no H+) | Cu2+ [periplasm] → Cu2+ [cytosol] | several | - | - | -
Iron (II) transport via ABC system (periplasm) | ATP [cytosol] + H2O [cytosol] + Fe2+ [periplasm] → ADP [cytosol] + Fe2+ [cytosol] + H+ [cytosol] + Phosphate [cytosol] | several | - | WP_026989924.1 or WP_026990439.1 or WP_026990809.1 | -
Iron (II) transport in via proton symport (periplasm) | Fe2+ [periplasm] + H+ [periplasm] → Fe2+ [cytosol] + H+ [cytosol] | several | - | WP_026992684.1 | -
Fe-enterobactin transport via ABC system (periplasm) | ATP [cytosol] + H2O [cytosol] + Fe-enterobactin [periplasm] → ADP [cytosol] + Fe-enterobactin [cytosol] + H+ [cytosol] + Phosphate [cytosol] | several | 3.6.3.34 | - | -
Fe-enterobactin reduction (Fe(III)-unloading) | 2 Fe-enterobactin + Reduced riboflavin → 2 Enterochelin + 2 Fe2+ + 2 H+ + Riboflavin | cytosol | - | - | -
Enterochelin transport (secretion periplasm) | Enterochelin [periplasm] + H+ [periplasm] → H+ [cytosol] + Enterochelin [extracellular space] | several | - | - | -
Magnesium (Mg+2) ABC transporter (ubtake, periplasm) | ATP [cytosol] + H2O [cytosol] + Magnesium [periplasm] → ADP [cytosol] + H+ [cytosol] + Magnesium [cytosol] + Phosphate [cytosol] | several | 3.6.3.2 | WP_026992455.1 or WP_026992615.1 or WP_035738569.1 | -
Sodium proton antiporter (H:NA is 2) (periplasm) | Sodium [cytosol] + 2 H+ [periplasm] → 2 H+ [cytosol] + Sodium [periplasm] | several | - | WP_035739356.1 | -
Sodium transport out via proton antiport (cytoplasm to periplasm) | Sodium [cytosol] + H+ [periplasm] → H+ [cytosol] + Sodium [periplasm] | several | - | WP_026990193.1 or WP_026993266.1 | -
Ammonia reversible transport (periplasm) | Ammonium [periplasm] ⇌ Ammonium [cytosol] | several | - | WP_026992660.1 (can also be spontaneous) | -
Nitrate transport in via nitrite antiport (periplasm) | Nitrite [cytosol] + Nitrate [periplasm] → Nitrate [cytosol] + Nitrite [periplasm] | several | - | - | -
Phosphate reversible transport via symport (periplasm) | H+ [periplasm] + Phosphate [periplasm] ⇌ H+ [cytosol] + Phosphate [cytosol] | several | - | WP_026991847.1 | -
Salmochelin S4 Fe III transport via ABC system periplasm | ATP [cytosol] + H2O [cytosol] + Salmochelin-S4-Fe-III [periplasm] → ADP [cytosol] + H+ [cytosol] + Phosphate [cytosol] + Salmochelin-S4-Fe-III [cytosol] | several | - | - | -
Salmochelin S4 Fe III reduction Fe III unloading | Reduced riboflavin + 2 Salmochelin-S4-Fe-III → 2 Fe2+ + 2 H+ + Riboflavin + 2 Salmochelin-S4 | cytosol | - | - | -
Salmochelin S4 transport secretion periplasm | H+ [periplasm] + Salmochelin-S4 [periplasm] → H+ [cytosol] + Salmochelin-S4 [extracellular space] | several | - | - | -
Sulfate transport in via proton symport (periplasm to cytoplasm) | H+ [periplasm] + Sulfate [periplasm] → H+ [cytosol] + Sulfate [cytosol] | several | - | - | -
Potassium transport in via proton symport (periplasm) | H+ [periplasm] + Potassium [periplasm] → H+ [cytosol] + Potassium [cytosol] | several | - | WP_026992836.1 | -
Potassium transport out via proton antiport (periplasm) | Potassium [cytosol] + H+ [periplasm] → H+ [cytosol] + Potassium [periplasm] | several | - | WP_026992418.1 | -

Subsystem: Inorganic Ion Transport and Metabolism